EMBL GEMs Rhodoluna lacicola MWH Ta8: Cysteine Metabolism
Organism: Rhodoluna lacicola MWH Ta8
8 reactions and 6 genes.
The model file names no subsystems; reactions are grouped by the subsystem or pathway that their identifiers have in BiGG, VMH, KEGG or MetaCyc, so a group may be only a fragment of its pathway.

1. Alanyl aminopeptidase (cys-gly) (AMPTASECG), EC 3.4.13.18
   Cys-Gly + H2O -> L-Cysteine + Glycine  (cytosol)
   Genes: WP_038502212.1 or WP_038502340.1 or WP_038504085.1

2. Cysteine synthase  Thiosulfate (AHSERL4), EC 2.5.1.47, 2.5.1.49, 4.2.99.8
   O-Acetyl-L-serine + Reduced thioredoxin + Thiosulfate <-> Acetate + L-Cysteine + H+ + Sulfite + Oxidized thioredoxin  (cytosol)
   Genes: WP_038502774.1

3. Cysteine desulfurase (CYSDSF)
   L-Cysteine -> L-Alanine + Sulfur  (cytosol)
   Genes: WP_038504085.1

4. Sulfate adenyltransferase (SADT2), EC 2.7.7.4
   ATP + GTP + H2O + Sulfate -> Adenosine 5'-phosphosulfate + GDP + Phosphate + Diphosphate  (cytosol)
   Genes: WP_038503185.1

5. Serine O-acetyltransferase (SERAT), EC 2.3.1.30
   Acetyl-CoA + L-Serine <-> O-Acetyl-L-serine + Coenzyme A  (cytosol)
   Genes: WP_038502777.1

6. Cysteine synthase (CYSS), EC 2.5.1.65
   O-Acetyl-L-serine + Hydrogen sulfide -> Acetate + L-Cysteine + H+  (cytosol)
   Genes: WP_038502774.1

7. Cysteine synthase (CYSS_2), EC 2.5.1.47, 2.5.1.65
   O-Acetyl-L-serine + Hydrogen sulfide -> Acetate + L-Cysteine  (cytosol)
   Genes: WP_038502774.1

8. O-acetyl-L-serine sulfhydrylase (SLCYSS), EC 2.5.1.47
   O-Acetyl-L-serine + Thiosulfate -> Acetate + S-Sulfo-L-cysteine  (cytosol)
   Genes: WP_038502774.1